Cell cycle organisation > organellar DNA replication > DNA polymerase (POP)
Solanum lycopersicum, MapMan bin assignment (PLAZA 5.0)

Identifier: 13.5.1
Parent bin: Cell cycle organisation > organellar DNA replication

Genes assigned to this bin (1):
- LOC101252794 (DNA polymerase I B, chloroplastic/mitochondrial)
